L-valine degradation in Tropilaelaps mercedesae

Class: Amino-acid degradation. Proteins placed by automatic annotation (unreviewed entries).

Member: 3-hydroxyisobutyrate dehydrogenase (EC 1.1.1.31). Genes: BIW11_06801 (A0A1V9XWV5)
  3-hydroxy-2-methylpropanoate + NAD(+) = 2-methyl-3-oxopropanoate + NADH + H(+) [RHEA:17681]
Member: 3-hydroxyisobutyryl-CoA hydrolase (EC 3.1.2.4). Genes: BIW11_03869 (A0A1V9XEY2)
  3-hydroxy-2-methylpropanoyl-CoA + H2O = 3-hydroxy-2-methylpropanoate + CoA + H(+) [RHEA:20888]
